Pathway: Cobalamin transport and metabolism - Marinobacter psychrophilus
KEGG pathway mpq04980
Organism: Marinobacter psychrophilus (Prokaryotes > Bacteria > other Gammaproteobacteria > Marinobacter)
The steps and any description are KEGG's general ones. This genome's genes are matched to them by orthology.
Class: Organismal Systems > Digestive system

Interactions and regulation (reference wiring, genes placed by orthology)
* Key: -> activation, -| inhibition, => induced expression, =| repressed expression, --- binding, -+- dissociation, ..> indirect effect, -/- lost interaction, ... state change.
* ABA45_06890 [MMAB] -> Cob(II)alamin (binding/association)

Genes
* ABA45_06890: ATP--cobalamin adenosyltransferase [K00798; EC 2.5.1.17]
* ABA45_09920: methionine synthase [K00548; EC 2.1.1.13]
